(S)-3-hydroxy-3-methylglutaryl-CoA degradation in Didymodactylos carnosus

Class: Metabolic intermediate metabolism. Proteins placed by automatic annotation (unreviewed entries).

Sub-pathway: acetoacetate from (S)-3-hydroxy-3-methylglutaryl-CoA
Step 1 of 1: hydroxymethylglutaryl-CoA lyase (EC 4.1.3.4). Genes: GPM918_LOCUS6608 (A0A813X7S3)
  (3S)-3-hydroxy-3-methylglutaryl-CoA = acetoacetate + acetyl-CoA [RHEA:24404]
